Sulfate assimilation in Anopheles farauti

Class: Sulfur metabolism. Proteins placed by automatic annotation (unreviewed entries).

Member: sulfate adenylyltransferase (EC 2.7.7.4). Genes: AFAF000515 (A0A182Q0A7)
  sulfate + ATP + H(+) = adenosine 5'-phosphosulfate + diphosphate [RHEA:18133]
